Cell Envelope Biosynthesis in Halanaerobium kushneri ATCC 700103
Subsystem of EMBL GEMs Halanaerobium kushneri ATCC 700103, a genome-scale metabolic model of Halanaerobium kushneri ATCC 700103. It holds 107 reactions and 33 genes.
The model file names no subsystems; reactions are grouped by the subsystem or pathway that their identifiers have in BiGG, VMH, KEGG or MetaCyc, so a group may be only a fragment of its pathway.

1. 3-oxoacyl-[acyl-carrier-protein] reductase (n-C4:0), EC 1.1.1.100
   Acetoacetyl-ACP + H+ + NADPH <=> (3R)-3-Hydroxyacyl-[acyl-carrier protein] + NADP+  (cytosol)
   Genes: WP_076545993.1 or WP_076546125.1

2. 3-hydroxyacyl-[acyl-carrier-protein] dehydratase (n-C4:0), EC 4.2.1.58
   (3R)-3-Hydroxyacyl-[acyl-carrier protein] => But-2-enoyl-[acyl-carrier protein] + H2O  (cytosol)
   Genes: WP_076545687.1

3. Enoyl-[acyl-carrier-protein] reductase (NADH) (n-C4:0), EC 2.3.1.-
   But-2-enoyl-[acyl-carrier protein] + H+ + NADH => Butyryl-ACP (n-C4:0ACP) + NAD+  (cytosol)
   Genes: WP_076545451.1 or WP_076546124.1

4. 3-oxoacyl-[acyl-carrier-protein] synthase (n-C6:0), EC 2.3.1.86
   Butyryl-ACP (n-C4:0ACP) + H+ + Malonyl-[acyl-carrier protein] => 3-Oxohexanoyl-[acyl-carrier protein] + Acyl carrier protein + CO2  (cytosol)
   Genes: WP_076545321.1 or WP_076545323.1

5. 3-oxoacyl-[acyl-carrier-protein] reductase (n-C6:0), EC 2.3.1.86
   3-Oxohexanoyl-[acyl-carrier protein] + H+ + NADPH <=> (R)-3-Hydroxyhexanoyl-[acyl-carrier protein] + NADP+  (cytosol)
   Genes: WP_076545993.1 or WP_076546125.1

6. 3-hydroxyacyl-[acyl-carrier-protein] dehydratase (n-C6:0), EC 4.2.1.59
   (R)-3-Hydroxyhexanoyl-[acyl-carrier protein] => H2O + Trans-Hex-2-enoyl-[acyl-carrier protein]  (cytosol)
   Genes: WP_076545687.1

7. Enoyl-[acyl-carrier-protein] reductase (NADH) (n-C6:0), EC 2.3.1.-
   H+ + NADH + Trans-Hex-2-enoyl-[acyl-carrier protein] => Hexanoyl-ACP (n-C6:0ACP) + NAD+  (cytosol)
   Genes: WP_076545451.1 or WP_076546124.1

8. 3-oxoacyl-[acyl-carrier-protein] synthase (n-C8:0), EC 2.3.1.86
   H+ + Hexanoyl-ACP (n-C6:0ACP) + Malonyl-[acyl-carrier protein] => 3-Oxooctanoyl-[acyl-carrier protein] + Acyl carrier protein + CO2  (cytosol)
   Genes: WP_076545321.1 or WP_076545323.1

9. 3-oxoacyl-[acyl-carrier-protein] reductase (n-C8:0), EC 2.3.1.86
   3-Oxooctanoyl-[acyl-carrier protein] + H+ + NADPH <=> (R)-3-Hydroxyoctanoyl-[acyl-carrier protein] + NADP+  (cytosol)
   Genes: WP_076545993.1 or WP_076546125.1

10. 3-hydroxyacyl-[acyl-carrier-protein] dehydratase (n-C8:0), EC 4.2.1.59
   (R)-3-Hydroxyoctanoyl-[acyl-carrier protein] => H2O + Trans-Oct-2-enoyl-[acyl-carrier protein]  (cytosol)
   Genes: WP_076545687.1

11. Enoyl-[acyl-carrier-protein] reductase (NADH) (n-C8:0), EC 2.3.1.-
   H+ + NADH + Trans-Oct-2-enoyl-[acyl-carrier protein] => NAD+ + Octanoyl-ACP (n-C8:0ACP)  (cytosol)
   Genes: WP_076545451.1 or WP_076546124.1

12. 3-oxoacyl-[acyl-carrier-protein] synthase (n-C10:0), EC 2.3.1.86
   H+ + Malonyl-[acyl-carrier protein] + Octanoyl-ACP (n-C8:0ACP) => 3-Oxodecanoyl-[acyl-carrier protein] + Acyl carrier protein + CO2  (cytosol)
   Genes: WP_076545321.1 or WP_076545323.1

13. 3-oxoacyl-[acyl-carrier-protein] reductase (n-C10:0), EC 2.3.1.86
   3-Oxodecanoyl-[acyl-carrier protein] + H+ + NADPH <=> (R)-3-Hydroxydecanoyl-[acyl-carrier protein] + NADP+  (cytosol)
   Genes: WP_076545993.1 or WP_076546125.1

14. 3-hydroxyacyl-[acyl-carrier-protein] dehydratase (n-C10:0), EC 4.2.1.59
   (R)-3-Hydroxydecanoyl-[acyl-carrier protein] => H2O + Trans-Dec-2-enoyl-[acyl-carrier protein]  (cytosol)
   Genes: WP_076545687.1

15. Enoyl-[acyl-carrier-protein] reductase (NADH) (n-C10:0), EC 2.3.1.-
   H+ + NADH + Trans-Dec-2-enoyl-[acyl-carrier protein] => Decanoyl-ACP (n-C10:0ACP) + NAD+  (cytosol)
   Genes: WP_076545451.1 or WP_076546124.1

16. 3-oxoacyl-[acyl-carrier-protein] synthase (n-C12:0), EC 2.3.1.86
   Decanoyl-ACP (n-C10:0ACP) + H+ + Malonyl-[acyl-carrier protein] => 3-Oxododecanoyl-[acyl-carrier protein] + Acyl carrier protein + CO2  (cytosol)
   Genes: WP_076545321.1 or WP_076545323.1

17. 3-oxoacyl-[acyl-carrier-protein] reductase (n-C12:0), EC 2.3.1.86
   3-Oxododecanoyl-[acyl-carrier protein] + H+ + NADPH <=> (R)-3-Hydroxydodecanoyl-[acyl-carrier protein] + NADP+  (cytosol)
   Genes: WP_076545993.1 or WP_076546125.1

18. 3-hydroxyacyl-[acyl-carrier-protein] dehydratase (n-C12:0), EC 4.2.1.59
   (R)-3-Hydroxydodecanoyl-[acyl-carrier protein] => H2O + Trans-Dodec-2-enoyl-[acyl-carrier protein]  (cytosol)
   Genes: WP_076545687.1

19. Enoyl-[acyl-carrier-protein] reductase (NADH) (n-C12:0), EC 2.3.1.-
   H+ + NADH + Trans-Dodec-2-enoyl-[acyl-carrier protein] => Dodecanoyl-ACP (n-C12:0ACP) + NAD+  (cytosol)
   Genes: WP_076545451.1 or WP_076546124.1

20. 3-oxoacyl-[acyl-carrier-protein] synthase (n-C14:0), EC 2.3.1.86
   Dodecanoyl-ACP (n-C12:0ACP) + H+ + Malonyl-[acyl-carrier protein] => 3-Oxotetradecanoyl-[acyl-carrier protein] + Acyl carrier protein + CO2  (cytosol)
   Genes: WP_076545321.1 or WP_076545323.1

21. 3-oxoacyl-[acyl-carrier-protein] reductase (n-C14:0), EC 2.3.1.86
   3-Oxotetradecanoyl-[acyl-carrier protein] + H+ + NADPH <=> (R)-3-Hydroxytetradecanoyl-[acyl-carrier protein] + NADP+  (cytosol)
   Genes: WP_076545993.1 or WP_076546125.1

22. 3-hydroxyacyl-[acyl-carrier-protein] dehydratase (n-C14:0), EC 4.2.1.59
   (R)-3-Hydroxytetradecanoyl-[acyl-carrier protein] => H2O + Trans-Tetradec-2-enoyl-[acyl-carrier protein]  (cytosol)
   Genes: WP_076545687.1

23. Enoyl-[acyl-carrier-protein] reductase (NADH) (n-C14:0), EC 2.3.1.-
   H+ + NADH + Trans-Tetradec-2-enoyl-[acyl-carrier protein] => Myristoyl-ACP (n-C14:0ACP) + NAD+  (cytosol)
   Genes: WP_076545451.1 or WP_076546124.1

24. 3-oxoacyl-[acyl-carrier-protein] synthase (n-C16:0), EC 2.3.1.86
   H+ + Malonyl-[acyl-carrier protein] + Myristoyl-ACP (n-C14:0ACP) => 3-Oxohexadecanoyl-[acyl-carrier protein] + Acyl carrier protein + CO2  (cytosol)
   Genes: WP_076545321.1 or WP_076545323.1

25. 3-oxoacyl-[acyl-carrier-protein] reductase (n-C16:0), EC 2.3.1.86
   3-Oxohexadecanoyl-[acyl-carrier protein] + H+ + NADPH <=> R-3-hydroxypalmitoyl-[acyl-carrier protein] + NADP+  (cytosol)
   Genes: WP_076545993.1 or WP_076546125.1

26. 3-hydroxyacyl-[acyl-carrier-protein] dehydratase (n-C16:0), EC 4.2.1.59
   R-3-hydroxypalmitoyl-[acyl-carrier protein] => H2O + Trans-Hexadec-2-enoyl-[acyl-carrier protein]  (cytosol)
   Genes: WP_076545687.1

27. Enoyl-[acyl-carrier-protein] reductase (NADH) (n-C16:0), EC 1.3.1.9
   H+ + NADH + Trans-Hexadec-2-enoyl-[acyl-carrier protein] => NAD+ + Palmitoyl-ACP (n-C16:0ACP)  (cytosol)
   Genes: WP_076545451.1 or WP_076546124.1

28. 3-oxoacyl-[acyl-carrier-protein] synthase (n-C18:0), EC 2.3.1.41
   H+ + Malonyl-[acyl-carrier protein] + Palmitoyl-ACP (n-C16:0ACP) => 3-Oxooctadecanoyl-[acyl-carrier protein] + Acyl carrier protein + CO2  (cytosol)
   Genes: WP_076545321.1 or WP_076545323.1

29. 3-oxoacyl-[acyl-carrier-protein] reductase (n-C18:0), EC 1.1.1.100
   3-Oxooctadecanoyl-[acyl-carrier protein] + H+ + NADPH <=> (R)-3-Hydroxyoctadecanoyl-[acyl-carrier protein] + NADP+  (cytosol)
   Genes: WP_076545993.1 or WP_076546125.1

30. 3-hydroxyacyl-[acyl-carrier-protein] dehydratase (n-C18:0), EC 4.2.1.61
   (R)-3-Hydroxyoctadecanoyl-[acyl-carrier protein] => H2O + Trans-octadec-2-enoyl-[acyl-carrier protein]  (cytosol)
   Genes: WP_076545687.1

31. Enoyl-[acyl-carrier-protein] reductase (NADH) (n-C18:0), EC 1.3.1.9
   H+ + NADH + Trans-octadec-2-enoyl-[acyl-carrier protein] => NAD+ + Octadecanoyl-ACP (n-C18:0ACP)  (cytosol)
   Genes: WP_076545451.1 or WP_076546124.1

32. Enoyl-[acyl-carrier-protein] reductase (NADPH) (n-C18:0), EC 1.3.1.10
   H+ + NADPH + Trans-octadec-2-enoyl-[acyl-carrier protein] => NADP+ + Octadecanoyl-ACP (n-C18:0ACP)  (cytosol)
   Genes: WP_076545451.1

33. Acyl-[acyl-carrier-protein] synthetase  (n-C16:0), EC 6.2.1.20
   Acyl carrier protein + ATP + Hexadecanoate (n-C16:0) => AMP + Palmitoyl-ACP (n-C16:0ACP) + Diphosphate  (cytosol)

34. Acyl-[acyl-carrier-protein] synthetase  (n-C16:1)
   Acyl carrier protein + ATP + Hexadecenoate (n-C16:1) => AMP + Cis-hexadec-9-enoyl-[acyl-carrier protein] (n-C16:1) + Diphosphate  (cytosol)

35. 3-oxoacyl-[acyl-carrier-protein] synthase (n-C18:1), EC 2.3.1.179
   H+ + Cis-hexadec-9-enoyl-[acyl-carrier protein] (n-C16:1) + Malonyl-[acyl-carrier protein] => 3-oxo-cis-vacc-11-enoyl-[acyl-carrier protein] + Acyl carrier protein + CO2  (cytosol)
   Genes: WP_076545321.1 or WP_076545323.1

36. 3-oxoacyl-[acyl-carrier-protein] reductase (n-C18:1), EC 1.1.1.100
   3-oxo-cis-vacc-11-enoyl-[acyl-carrier protein] + H+ + NADPH => (R)-3-hydroxy-cis-vacc-11-enoyl-[acyl-carrier protein] + NADP+  (cytosol)
   Genes: WP_076545993.1 or WP_076546125.1

37. 3-hydroxyacyl-[acyl-carrier-protein] dehydratase (n-C18:1), EC 4.2.1.61
   (R)-3-hydroxy-cis-vacc-11-enoyl-[acyl-carrier protein] => H2O + Trans-3-cis-11-vacceoyl-[acyl-carrier protein]  (cytosol)
   Genes: WP_076545687.1

38. Enoyl-[acyl-carrier-protein] reductase (NADH) (n-C18:1), EC 1.3.1.9
   H+ + NADH + Trans-3-cis-11-vacceoyl-[acyl-carrier protein] => NAD+ + Cis-octadec-11-enoyl-[acyl-carrier protein] (n-C18:1)  (cytosol)
   Genes: WP_076545451.1 or WP_076546124.1

39. Enoyl-[acyl-carrier-protein] reductase (NADPH) (n-C18:1), EC 1.3.1.10
   H+ + NADPH + Trans-3-cis-11-vacceoyl-[acyl-carrier protein] => NADP+ + Cis-octadec-11-enoyl-[acyl-carrier protein] (n-C18:1)  (cytosol)
   Genes: WP_076545451.1

40. Acyl-[acyl-carrier-protein] synthetase  (n-C12:0), EC 6.2.1.
   Acyl carrier protein + ATP + Dodecanoate (n-C12:0) => AMP + Dodecanoyl-ACP (n-C12:0ACP) + Diphosphate  (cytosol)

41. Enoyl-[acyl-carrier-protein] reductase (NADPH) (n-C16:0), EC 1.3.1.10
   H+ + NADPH + Trans-Hexadec-2-enoyl-[acyl-carrier protein] => NADP+ + Palmitoyl-ACP (n-C16:0ACP)  (cytosol)
   Genes: WP_076545451.1

42. Enoyl-[acyl-carrier-protein] reductase (NADPH) (n-C14:0), EC 2.3.1.86
   H+ + NADPH + Trans-Tetradec-2-enoyl-[acyl-carrier protein] => Myristoyl-ACP (n-C14:0ACP) + NADP+  (cytosol)
   Genes: WP_076545451.1

43. Enoyl-[acyl-carrier-protein] reductase (NADPH) (n-C12:0), EC 2.3.1.86
   H+ + NADPH + Trans-Dodec-2-enoyl-[acyl-carrier protein] => Dodecanoyl-ACP (n-C12:0ACP) + NADP+  (cytosol)
   Genes: WP_076545451.1

44. Enoyl-[acyl-carrier-protein] reductase (NADPH) (n-C10:0), EC 2.3.1.86
   H+ + NADPH + Trans-Dec-2-enoyl-[acyl-carrier protein] => Decanoyl-ACP (n-C10:0ACP) + NADP+  (cytosol)
   Genes: WP_076545451.1

45. Trans-2-decenoyl-ACP isomerase
   Trans-Dec-2-enoyl-[acyl-carrier protein] <=> Cis-dec-3-enoyl-[acyl-carrier protein] (n-C10:1)  (cytosol)
   Genes: WP_076545687.1

46. 3-oxoacyl-[acyl-carrier-protein] synthase (n-C12:1), EC 2.3.1.41
   Cis-dec-3-enoyl-[acyl-carrier protein] (n-C10:1) + H+ + Malonyl-[acyl-carrier protein] => 3-oxo-cis-dodec-5-enoyl-[acyl-carrier protein] + Acyl carrier protein + CO2  (cytosol)
   Genes: WP_076545321.1 or WP_076545323.1

47. 3-oxoacyl-[acyl-carrier-protein] reductase (n-C12:1), EC 1.1.1.100
   3-oxo-cis-dodec-5-enoyl-[acyl-carrier protein] + H+ + NADPH => (R)-3-hydroxy-cis-dodec-5-enoyl-[acyl-carrier protein] + NADP+  (cytosol)
   Genes: WP_076545993.1 or WP_076546125.1

48. 3-hydroxyacyl-[acyl-carrier-protein] dehydratase (n-C12:1), EC 4.2.1.61
   (R)-3-hydroxy-cis-dodec-5-enoyl-[acyl-carrier protein] => H2O + Trans-3-cis-5-dodecenoyl-[acyl-carrier protein]  (cytosol)
   Genes: WP_076545687.1

49. Enoyl-[acyl-carrier-protein] reductase (NADH) (n-C12:1), EC 1.3.1.9
   H+ + NADH + Trans-3-cis-5-dodecenoyl-[acyl-carrier protein] => Cis-dodec-5-enoyl-[acyl-carrier protein] (n-C12:1) + NAD+  (cytosol)
   Genes: WP_076545451.1 or WP_076546124.1

50. 3-oxoacyl-[acyl-carrier-protein] synthase (n-C14:1), EC 2.3.1.41
   Cis-dodec-5-enoyl-[acyl-carrier protein] (n-C12:1) + H+ + Malonyl-[acyl-carrier protein] => 3-oxo-cis-myristol-7-eoyl-[acyl-carrier protein] + Acyl carrier protein + CO2  (cytosol)
   Genes: WP_076545321.1 or WP_076545323.1

51. 3-oxoacyl-[acyl-carrier-protein] reductase (n-C14:1), EC 1.1.1.100
   3-oxo-cis-myristol-7-eoyl-[acyl-carrier protein] + H+ + NADPH => (R)-3-hydroxy-cis-myristol-7-eoyl-[acyl-carrier protein] + NADP+  (cytosol)
   Genes: WP_076545993.1 or WP_076546125.1

52. 3-hydroxyacyl-[acyl-carrier-protein] dehydratase (n-C14:1), EC 4.2.1.61
   (R)-3-hydroxy-cis-myristol-7-eoyl-[acyl-carrier protein] => H2O + Trans-3-cis-7-myristoleoyl-[acyl-carrier protein]  (cytosol)
   Genes: WP_076545687.1

53. Enoyl-[acyl-carrier-protein] reductase (NADH) (n-C14:1), EC 1.3.1.9
   H+ + NADH + Trans-3-cis-7-myristoleoyl-[acyl-carrier protein] => NAD+ + Cis-tetradec-7-enoyl-[acyl-carrier protein] (n-C14:1)  (cytosol)
   Genes: WP_076545451.1 or WP_076546124.1

54. 3-oxoacyl-[acyl-carrier-protein] synthase (n-C16:1), EC 2.3.1.41
   H+ + Malonyl-[acyl-carrier protein] + Cis-tetradec-7-enoyl-[acyl-carrier protein] (n-C14:1) => 3-oxo-cis-palm-9-eoyl-[acyl-carrier protein] + Acyl carrier protein + CO2  (cytosol)
   Genes: WP_076545321.1 or WP_076545323.1

55. 3-oxoacyl-[acyl-carrier-protein] reductase (n-C16:1), EC 1.1.1.100
   3-oxo-cis-palm-9-eoyl-[acyl-carrier protein] + H+ + NADPH => (R)-3-hydroxy-cis-palm-9-eoyl-[acyl-carrier protein] + NADP+  (cytosol)
   Genes: WP_076545993.1 or WP_076546125.1

56. 3-hydroxyacyl-[acyl-carrier-protein] dehydratase (n-C16:1), EC 4.2.1.61
   (R)-3-hydroxy-cis-palm-9-eoyl-[acyl-carrier protein] => H2O + Trans-3-cis-9-palmitoleoyl-[acyl-carrier protein]  (cytosol)
   Genes: WP_076545687.1

57. Enoyl-[acyl-carrier-protein] reductase (NADH) (n-C16:1), EC 1.3.1.9
   H+ + NADH + Trans-3-cis-9-palmitoleoyl-[acyl-carrier protein] => Cis-hexadec-9-enoyl-[acyl-carrier protein] (n-C16:1) + NAD+  (cytosol)
   Genes: WP_076545451.1 or WP_076546124.1

58. Enoyl-[acyl-carrier-protein] reductase (NADPH) (n-C16:1), EC 1.3.1.10
   H+ + NADPH + Trans-3-cis-9-palmitoleoyl-[acyl-carrier protein] => Cis-hexadec-9-enoyl-[acyl-carrier protein] (n-C16:1) + NADP+  (cytosol)
   Genes: WP_076545451.1

59. Enoyl-[acyl-carrier-protein] reductase (NADPH) (n-C14:1), EC 1.3.1.10
   H+ + NADPH + Trans-3-cis-7-myristoleoyl-[acyl-carrier protein] => NADP+ + Cis-tetradec-7-enoyl-[acyl-carrier protein] (n-C14:1)  (cytosol)
   Genes: WP_076545451.1

60. Enoyl-[acyl-carrier-protein] reductase (NADPH) (n-C12:1), EC 1.3.1.10
   H+ + NADPH + Trans-3-cis-5-dodecenoyl-[acyl-carrier protein] => Cis-dodec-5-enoyl-[acyl-carrier protein] (n-C12:1) + NADP+  (cytosol)
   Genes: WP_076545451.1

61. Enoyl-[acyl-carrier-protein] reductase (NADPH) (n-C8:0), EC 2.3.1.86
   H+ + NADPH + Trans-Oct-2-enoyl-[acyl-carrier protein] => NADP+ + Octanoyl-ACP (n-C8:0ACP)  (cytosol)
   Genes: WP_076545451.1

62. Enoyl-[acyl-carrier-protein] reductase (NADPH) (n-C6:0), EC 2.3.1.86
   H+ + NADPH + Trans-Hex-2-enoyl-[acyl-carrier protein] => Hexanoyl-ACP (n-C6:0ACP) + NADP+  (cytosol)
   Genes: WP_076545451.1

63. Enoyl-[acyl-carrier-protein] reductase (NADPH) (n-C4:0), EC 2.3.1.86
   But-2-enoyl-[acyl-carrier protein] + H+ + NADPH => Butyryl-ACP (n-C4:0ACP) + NADP+  (cytosol)
   Genes: WP_076545451.1

64. D-alanine-D-alanine ligase (reversible), EC 6.3.2.4
   2 D-Alanine + ATP <=> ADP + D-Alanyl-D-alanine + H+ + Phosphate  (cytosol)
   Genes: WP_076545126.1

65. UDP-N-acetylmuramoyl-L-alanyl-D-glutamyl-meso-2,6-diaminopimeloyl-D-alanyl-D-alanine synthetase, EC 6.3.2.10
   D-Alanyl-D-alanine + ATP + UDP-N-acetylmuramoyl-L-alanyl-D-gamma-glutamyl-meso-2,6-diaminopimelate => ADP + H+ + Phosphate + UDP-N-acetylmuramoyl-L-alanyl-D-glutamyl-meso-2,6-diaminopimeloyl-D-alanyl-D-alanine  (cytosol)
   Genes: WP_076545116.1

66. Phospho-N-acetylmuramoyl-pentapeptide-transferase (meso-2,6-diaminopimelate), EC 2.7.8.13
   Undecaprenyl phosphate + UDP-N-acetylmuramoyl-L-alanyl-D-glutamyl-meso-2,6-diaminopimeloyl-D-alanyl-D-alanine => Undecaprenyl-diphospho-N-acetylmuramoyl-L-alanyl-D-glutamyl-meso-2,6-diaminopimeloyl-D-alanyl-D-alanine + UMP  (cytosol)
   Genes: WP_076545115.1

67. UDP-N-acetylglucosamine-N-acetylmuramyl-(pentapeptide)pyrophosphoryl-undecaprenol N-acetylglucosamine transferase, EC 2.4.1.227
   UDP-N-acetyl-D-glucosamine + Undecaprenyl-diphospho-N-acetylmuramoyl-L-alanyl-D-glutamyl-meso-2,6-diaminopimeloyl-D-alanyl-D-alanine => H+ + Undecaprenyl-diphospho-N-acetylmuramoyl-(N-acetylglucosamine)-L-ala-D-glu-meso-2,6-diaminopimeloyl-D-ala-D-ala + UDP  (cytosol)
   Genes: WP_076545110.1

68. Fatty-acid-CoA thioesterase (tetradecanoate), EC 3.1.2.2
   H2O + Tetradecanoyl-CoA (n-C14:0CoA) => CoA + H+ + Tetradecanoate (n-C14:0)  (cytosol)

69. Fatty-acid-CoA thioesterase (octadecenoate)
   H2O + Octadecenoyl-CoA (n-C18:1CoA) => CoA + H+ + Octadecenoate (n-C18:1)  (cytosol)

70. Fatty-acid-CoA ligase (dodecanoate transport via vectoral Co-A coupling)
   ATP [cytosol] + CoA [cytosol] + Dodecanoate (n-C12:0) [periplasm] + H+ [periplasm] => AMP [cytosol] + Dodecanoyl-CoA (n-C12:0CoA) [cytosol] + H+ [cytosol] + Diphosphate [cytosol]

71. Fatty-acid-CoA ligase (tetradecenoate transport via vectoral Co-A coupling)
   ATP [cytosol] + CoA [cytosol] + H+ [periplasm] + Tetradecenoate (n-C14:1) [periplasm] => AMP [cytosol] + H+ [cytosol] + Diphosphate [cytosol] + Tetradecenoyl-CoA (n-C14:1CoA) [cytosol]

72. Fatty-acid-CoA ligase (hexadecenoate transport via vectoral Co-A coupling)
   ATP [cytosol] + CoA [cytosol] + H+ [periplasm] + Hexadecenoate (n-C16:1) [periplasm] => AMP [cytosol] + H+ [cytosol] + Hexadecenoyl-CoA (n-C16:1CoA) [cytosol] + Diphosphate [cytosol]

73. Fatty-acid-CoA thioesterase (hexadecenoate)
   H2O + Hexadecenoyl-CoA (n-C16:1CoA) => CoA + H+ + Hexadecenoate (n-C16:1)  (cytosol)

74. Glucosamine-1-phosphate N-acetyltransferase, EC 2.3.1.157
   Acetyl-CoA + D-Glucosamine 1-phosphate => N-Acetyl-D-glucosamine 1-phosphate + CoA + H+  (cytosol)
   Genes: WP_076545862.1

75. UDP-N-acetylglucosamine diphosphorylase, EC 2.7.7.23
   N-Acetyl-D-glucosamine 1-phosphate + H+ + UTP => Diphosphate + UDP-N-acetyl-D-glucosamine  (cytosol)
   Genes: WP_076545862.1

76. UDP-N-acetylglucosamine 1-carboxyvinyltransferase, EC 2.5.1.7
   Phosphoenolpyruvate + UDP-N-acetyl-D-glucosamine => Phosphate + UDP-N-acetyl-3-O-(1-carboxyvinyl)-D-glucosamine  (cytosol)
   Genes: WP_076544192.1

77. UDP-N-acetylenolpyruvoylglucosamine reductase, EC 1.3.1.98
   H+ + NADPH + UDP-N-acetyl-3-O-(1-carboxyvinyl)-D-glucosamine => NADP+ + UDP-N-acetylmuramate  (cytosol)
   Genes: WP_084566125.1

78. UDP-N-acetylmuramoyl-L-alanine synthetase, EC 6.3.2.8
   L-Alanine + ATP + UDP-N-acetylmuramate => ADP + H+ + Phosphate + UDP-N-acetylmuramoyl-L-alanine  (cytosol)
   Genes: WP_084566154.1

79. UDP-N-acetylmuramoyl-L-alanyl-D-glutamate synthetase, EC 6.3.2.9
   ATP + D-Glutamate + UDP-N-acetylmuramoyl-L-alanine => ADP + H+ + Phosphate + UDP-N-acetylmuramoyl-L-alanyl-D-glutamate  (cytosol)
   Genes: WP_076545113.1

80. UDP-N-acetylmuramoyl-L-alanyl-D-glutamyl-meso-2,6-diaminopimelate synthetase, EC 6.3.2.13
   Meso-2,6-Diaminoheptanedioate + ATP + UDP-N-acetylmuramoyl-L-alanyl-D-glutamate => ADP + H+ + Phosphate + UDP-N-acetylmuramoyl-L-alanyl-D-gamma-glutamyl-meso-2,6-diaminopimelate  (cytosol)
   Genes: WP_076545118.1

81. Alpha-D-glucose cytidylyltransferase, EC 2.7.7.33
   CTP + D-Glucose 1-phosphate + H+ <=> Diphosphate + CDP-glucose  (cytosol)

82. CDP glucose 4 6 dehydratase, EC 4.2.1.45
   CDP-glucose => H2O + CDP-4-dehydro-6-deoxy-D-glucose  (cytosol)

83. CDP 4 dehydro 6 deoxyglucose reductase
   H+ + NADH + CDP-4-dehydro-6-deoxy-D-glucose => H2O + NAD+ + CDP-4-dehydro-3-6-dideoxy-D-glucose  (cytosol)

84. CDP abequose synthase
   H+ + NADH + CDP-4-dehydro-3-6-dideoxy-D-glucose => NAD+ + CDP-abequose  (cytosol)

85. Abequosyl transferase
   CDP-abequose + Undecaprenyl diphosphate galactose-rhamnose-mannose => CDP + H+ + Undecaprenyl diphosphate galactose-rhamnose-mannose-abequose  (cytosol)

86. O-antigen Acetyl-Transferase
   Acetyl-CoA + Undecaprenyl diphosphate galactose-rhamnose-mannose-abequose => CoA + Undecaprenyl diphosphate galactose-rhamnose-mannose-abequose-acetyl  (cytosol)

87. Glucose-1-phosphate thymidylyltransferase, EC 2.7.7.24
   DTTP + D-Glucose 1-phosphate + H+ => DTDPglucose + Diphosphate  (cytosol)
   Genes: WP_076545965.1

88. DTDPglucose 4,6-dehydratase, EC 4.2.1.46
   DTDPglucose => DTDP-4-dehydro-6-deoxy-D-glucose + H2O  (cytosol)
   Genes: WP_076543954.1 or WP_076545825.1 or WP_076545963.1

89. DTDP-4-dehydrorhamnose 3,5-epimerase, EC 5.1.3.13
   DTDP-4-dehydro-6-deoxy-D-glucose => DTDP-4-dehydro-6-deoxy-L-mannose  (cytosol)
   Genes: WP_076545964.1

90. DTDP-4-dehydrorhamnose reductase, EC 1.1.1.133
   DTDP-4-dehydro-6-deoxy-L-mannose + H+ + NADPH => DTDP-L-rhamnose + NADP+  (cytosol)
   Genes: WP_076545962.1

91. Rhamnosyl transferase
   DTDP-L-rhamnose + Undecaprenyl diphosphate galactose => DTDP + H+ + Undecaprenyl diphosphate galactose-rhamnose  (cytosol)

92. Mannosyl transferase
   GDP-D-mannose + Undecaprenyl diphosphate galactose-rhamnose => GDP + H+ + Undecaprenyl diphosphate galactose-rhamnose-mannose  (cytosol)

93. UTP-glucose-1-phosphate uridylyltransferase (irreversible), EC 2.7.7.9
   D-Glucose 1-phosphate + H+ + UTP => Diphosphate + UDPglucose  (cytosol)
   Genes: WP_076545705.1

94. UDPglucose 6-dehydrogenase, EC 1.1.1.22
   H2O + 2 NAD+ + UDPglucose => 3 H+ + 2 NADH + UDP-D-glucuronate  (cytosol)
   Genes: WP_076544073.1

95. Glutamine-fructose-6-phosphate transaminase, EC 2.6.1.16
   D-Fructose 6-phosphate + L-Glutamine => D-Glucosamine 6-phosphate + L-Glutamate  (cytosol)
   Genes: WP_076544765.1

96. Phosphoglucosamine mutase, EC 5.4.2.10
   D-Glucosamine 1-phosphate <=> D-Glucosamine 6-phosphate  (cytosol)
   Genes: WP_076544764.1

97. Glutamate racemase, EC 5.1.1.3
   D-Glutamate <=> L-Glutamate  (cytosol)
   Genes: WP_076544367.1

98. Mannose-1-phosphate guanylyltransferase (GDP), EC 2.7.7.22
   GDP + H+ + D-Mannose 1-phosphate => GDP-D-mannose + Phosphate  (cytosol)
   Genes: WP_076545951.1

99. Murein D,D-carboxypeptidase (murein5px4p) (periplasm), EC 3.4.16.4
   H2O + Two disacharide linked murein units, pentapeptide crosslinked tetrapeptide (A2pm->D-ala) (middle of chain) => D-Alanine + Two disacharide linked murein units, tetrapeptide corsslinked tetrapeptide (A2pm->D-ala) (middle of chain)  (extracellular space)
   Genes: WP_076545869.1

100. Murein D,D-carboxypeptidase (murein5px4px4p) (periplasm), EC 3.4.16.4
   H2O + Three disacharide linked murein units (pentapeptide crosslinked tetrapeptide (A2pm->D-ala) tetrapeptide corsslinked tetrapeptide (A2pm->D-ala)) (middle of chain) => D-Alanine + Three disacharide linked murein units (tetrapeptide crosslinked tetrapeptide (A2pm->D-ala) & tetrapeptide corsslinked tetrapeptide (A2pm->D-ala)) (middle of chain)  (extracellular space)
   Genes: WP_076545869.1

101. Murein D,D-carboxypeptidase (murein5p5p) (periplasm), EC 3.4.16.4
   H2O + Two linked disacharide pentapeptide murein units (uncrosslinked, middle of chain) => D-Alanine + Two linked disacharide pentapeptide and tetrapeptide murein units (uncrosslinked, middle of chain)  (extracellular space)
   Genes: WP_076545869.1

102. Murein D,D-carboxypeptidase (murein5p4p) (periplasm), EC 3.4.16.4
   H2O + Two linked disacharide pentapeptide and tetrapeptide murein units (uncrosslinked, middle of chain) => D-Alanine + Two linked disacharide tetrapeptide murein units (uncrosslinked, middle of chain)  (extracellular space)
   Genes: WP_076545869.1

103. Murein D,D-carboxypeptidase (murein5p3p) (periplasm), EC 3.4.16.4
   H2O + Two linked disacharide pentapeptide and tripeptide murein units (uncrosslinked, middle of chain) => D-Alanine + Two linked disacharide tetrapeptide and tripeptide murein units (uncrosslinked, middle of chain)  (extracellular space)
   Genes: WP_076545869.1

104. Undecaprenyl-diphosphatase
   H2O + Undecaprenyl diphosphate => H+ + Phosphate + Undecaprenyl phosphate  (cytosol)
   Genes: WP_076543502.1

105. Undecaprenol-phosphate galactosephosphotransferase
   2 H+ + Undecaprenyl phosphate + UDPgalactose => UMP + Undecaprenyl diphosphate galactose  (cytosol)

106. Undecaprenyl phosphate 4-amino-4-deoxy L-arabinose synthase
   Undecaprenyl phosphate + Uridine 5''-diphospho-{beta}-4-deoxy-4-amino-L-arabinose => Undecaprenyl phosphate-4-amino-4-deoxy-L-arabinose + UDP  (cytosol)
   Genes: WP_076545828.1 or WP_076545836.1

107. Undecaprenyl-diphosphatase (periplasm)
   H2O + Undecaprenyl diphosphate => H+ + Phosphate + Undecaprenyl phosphate  (extracellular space)
   Genes: WP_076543502.1

Genes: WP_076545687.1, WP_076545993.1, WP_076546125.1, WP_076545321.1, WP_076545323.1, WP_076545126.1, WP_076545451.1, WP_076546124.1, WP_076545862.1, WP_076545965.1, WP_076545705.1, WP_076544765.1, WP_076544367.1, WP_076545951.1, WP_076545869.1, WP_076545115.1, WP_076544764.1, WP_076545964.1, WP_076545962.1, WP_076543954.1, WP_076545825.1, WP_076545963.1, WP_076545118.1, WP_076544192.1, WP_076545110.1, WP_076545113.1, WP_084566154.1, WP_084566125.1, WP_076543502.1, WP_076544073.1, WP_076545116.1, WP_076545828.1, WP_076545836.1